DNA replication - Pigmentiphaga sp. H8
KEGG pathway pig03030
Organism: Pigmentiphaga sp. H8 (Prokaryotes > Bacteria > Betaproteobacteria > Pigmentiphaga)
The steps and any description are KEGG's general ones. This genome's genes are matched to them by orthology.
Class: Genetic Information Processing > Replication and repair

[Genes]
EGT29_07160: DNA polymerase III subunit epsilon [K02342; EC 2.7.7.7]
EGT29_21620: DNA polymerase III subunit epsilon [K02342; EC 2.7.7.7]
EGT29_19280: DNA polymerase III subunit alpha [K02337; EC 2.7.7.7]
EGT29_19125: DNA polymerase III subunit gamma/tau [K02343; EC 2.7.7.7]
holB (EGT29_13680): DNA polymerase III subunit delta' [K02341; EC 2.7.7.7]
EGT29_09235: DNA polymerase III subunit delta [K02340; EC 2.7.7.7]
EGT29_07375: DNA polymerase III subunit chi [K02339; EC 2.7.7.7]
EGT29_00010: DNA polymerase III subunit beta [K02338; EC 2.7.7.7]
EGT29_13620: replicative DNA helicase [K02314; EC 5.6.2.3]
EGT29_19730: DNA primase [K02316; EC 2.7.7.101]
ssb (EGT29_04030): single-stranded DNA-binding protein [K03111]
EGT29_12615: ribonuclease HI [K03469; EC 3.1.26.4]
EGT29_14805: ribonuclease HII [K03470; EC 3.1.26.4]
polA (EGT29_09280): DNA polymerase I [K02335; EC 2.7.7.7]
ligA (EGT29_14905): NAD-dependent DNA ligase LigA [K01972; EC 6.5.1.2]
